PlantSEED subsystem: Phenylpropanoids general biosynthesis

Organism: Solanum tuberosum. PlantSEED functional roles with their genes and reactions; genes were assigned by protein similarity to curated Arabidopsis enzymes.

Phenylalanine ammonia-lyase (EC 4.3.1.24)
  genes: PGSC0003DMP400033672, PGSC0003DMP400040591, PGSC0003DMP400037349, PGSC0003DMP400037388, PGSC0003DMP400037350, PGSC0003DMP400009679, PGSC0003DMP400037387, PGSC0003DMP400054760
  L-Phenylalanine <=> NH3 + (E)-Cinnamate
  L-Tyrosine => NH3 + 4-Coumarate
Trans-cinnamate 4-monooxygenase (EC 1.14.13.11)
  genes: PGSC0003DMP400024202, PGSC0003DMP400053026, PGSC0003DMP400053024
  NADPH + O2 + H+ + (E)-Cinnamate => H2O + NADP + 4-Coumarate
Ferulate-5-hydroxylase (EC 1.14.13.-)
  genes: PGSC0003DMP400006328
  NADPH + O2 + H+ + Ferulaldehyde => H2O + NADP + 5-Hydroxyconiferaldehyde
  NADPH + O2 + H+ + Ferulate => H2O + NADP + 5-Hydroxyferulate
Coniferyl-aldehyde dehydrogenase (EC 1.2.1.68)
  genes: PGSC0003DMP400000631
  H2O + NADP + Sinapaldehyde => NADPH + 2 H+ + Sinapate
  H2O + NAD + Ferulaldehyde <=> NADH + 2 H+ + Ferulate
  H2O + NADP + Ferulaldehyde <=> NADPH + 2 H+ + Ferulate

Class: Cell wall

MetaCyc pathways covered: ferulate and sinapate biosynthesis; trans-cinnamoyl-CoA biosynthesis; phenylpropanoid biosynthesis, initial reactions